One subsystem of EMBL GEMs Pseudomonas aestusnigri VGXO14, a genome-scale metabolic model of Pseudomonas aestusnigri VGXO14: 6 reactions and 9 genes.
The model file names no subsystems; reactions are grouped by the subsystem or pathway that their identifiers have in BiGG, VMH, KEGG or MetaCyc, so a group may be only a fragment of its pathway.

1. Glutaminase, EC 6.3.5.5
   L-Glutamine + H2O -> L-Glutamate + Ammonium  (periplasm)
   Genes: WP_088274632.1

2. Glutamine synthetase, EC 6.3.1.2
   ATP + L-Glutamate + Ammonium -> ADP + L-Glutamine + H+ + Phosphate  (cytosol)
   Genes: WP_088276081.1 or QUD69_RS03680 [WP_088276221_1] or WP_088277316.1

3. Glutamate synthase (NADPH), EC 1.4.1.13
   2-Oxoglutarate + L-Glutamine + H+ + NADPH -> 2 L-Glutamate + NADP+  (cytosol)
   Genes: QUD69_RS03090 [WP_088277105_1] and WP_088277107.1

4. Glutamate Decarboxylase, EC 4.1.1.15
   L-Glutamate + H+ -> 4-Aminobutanoate + CO2  (cytosol)
   Genes: WP_088273589.1

5. Glutamate dehydrogenase  NAD, EC 1.4.1.4
   L-Glutamate + H2O + NAD+ -> 2-Oxoglutarate + H+ + NADH + Ammonium  (cytosol)
   Genes: WP_088274065.1

6. Glutamate dehydrogenase (NADP), EC 1.4.1.4
   L-Glutamate + H2O + NADP+ <-> 2-Oxoglutarate + H+ + NADPH + Ammonium  (cytosol)
   Genes: WP_088277795.1

Subsystem: Glutamate metabolism